Carnitine biosynthesis in Capronia epimyces CBS 606.96

Class: Amine and polyamine biosynthesis. Proteins placed by automatic annotation (unreviewed entries).

Member: trimethyllysine dioxygenase (EC 1.14.11.8). Genes: A1O3_03676 (W9Y2I7)
  N(6),N(6),N(6)-trimethyl-L-lysine + 2-oxoglutarate + O2 = (3S)-3-hydroxy-N(6),N(6),N(6)-trimethyl-L-lysine + succinate + CO2 [RHEA:14181]
